Organism: Durio zibethinus
Source: MapMan bin assignment (PLAZA 5.0)

Genes assigned to this bin (2):
- Duzib192G0164
- Duzib235G0120

MapMan bin: Protein homeostasis > autophagy > phagophore expansion > ATG12-ATG5-ATG16 conjugation system > ubiquitin-fold protein (ATG12)
Identifier: 19.3.3.3.1
Parent bin: Protein homeostasis > autophagy > phagophore expansion > ATG12-ATG5-ATG16 conjugation system
